N-acetylneuraminate metabolism in Crotophaga sulcirostris

Class: Amino-sugar metabolism. Proteins placed by automatic annotation (unreviewed entries).

Member: N-acylneuraminate cytidylyltransferase (EC 2.7.7.43). Genes: Cmas (CROSUL_R03504, A0A7K5HCR2)
  an N-acylneuraminate + CTP = a CMP-N-acyl-beta-neuraminate + diphosphate [RHEA:11344]
